Carbohydrate-active enzymes of one genome, by CAZy family (locus or protein name [GenBank protein]).
Glycoside Hydrolases (GH) in 52 proteins; GlycosylTransferases (GT) in 49 proteins; Polysaccharide Lyases (PL) in 2 proteins; Carbohydrate Esterases (CE) in 5 proteins; Carbohydrate-Binding Modules (CBM) in 8 proteins

GH1 (6): LH23_20930 [AIR63029.1]; LH23_08250 [AIR60648.1]; LH23_01665 [AIR59402.1]; LH23_07070 [AIR60423.1]; LH23_12015 [AIR61353.1]; LH23_14900 [AIR61889.1]
GH2 (2): LH23_10770 (EbgA) [AIR61129.1]; LH23_16950 (LacZ) [AIR62280.1]
GH3 (2): LH23_12085 [AIR61364.1]; LH23_13780 [AIR61684.1]
GH4 (3): LH23_04595 [AIR59957.1]; LH23_13340 [AIR61601.1]; LH23_15370 [AIR61981.1]
GH5 (1): LH23_15895 [AIR62081.1]
GH8 (1): LH23_04800 [AIR59997.1]
GH9 (1): LH23_01035 [AIR59285.1]
GH13 (3): LH23_19745 [AIR62811.1]; LH23_02685 [AIR59594.1]; LH23_05040 (MalS) [AIR60045.1]
GH18 (1): LH23_14415 [AIR61797.1]
GH20 (1): LH23_02660 [AIR59590.1]
GH23 (6): LH23_01970 (MltC) [AIR59463.1]; LH23_18950 (EmtA) [AIR62660.1]; LH23_00050 [AIR59102.1]; LH23_08560 [AIR60704.1]; LH23_12190 [AIR61385.1]; LH23_23385 [AIR63502.1]
GH23+CBM50+CBM50 (1): LH23_09485 (MltD) [AIR60883.1]
GH24 (3): LH23_19610 [AIR62789.1]; LH23_00165 [AIR59125.1]; LH23_16165 [AIR62131.1]
GH31 (1): LH23_21100 [AIR63063.1]
GH32 (1): LH23_17085 [AIR62306.1]
GH36 (1): LH23_07490 [AIR60504.1]
GH37 (1): LH23_18930 (TreA) [AIR62656.1]
GH38 (1): LH23_19910 [AIR62842.1]
GH46 (1): LH23_16605 [AIR62212.1]
GH73 (2): LH23_05030 [AIR60043.1]; LH23_13645 (FlgJ) [AIR61657.1]
GH77 (1): LH23_03885 (MalQ) [AIR59821.1]
GH102 (1): LH23_01280 (MltA) [AIR59332.1]
GH103 (2): LH23_00905 [AIR59261.1]; LH23_19015 [AIR62673.1]
GH186 (2): LH23_13485 (MdoG) [AIR61626.1]; LH23_15320 (MdoD) [AIR61971.1]
GHnc (3): LH23_04580 [AIR59954.1]; LH23_12185 [AIR61384.1]; LH23_13735 [AIR61675.1]
GT2 (10): LH23_20740 [AIR62991.1]; LH23_11230 [AIR61213.1]; LH23_15560 [AIR62019.1]; LH23_04810 (BcsA) [AIR59999.1]; LH23_05605 [AIR60154.1]; LH23_13490 [AIR61627.1]; LH23_15420 [AIR61991.1]; LH23_17020 [AIR62293.1]; LH23_20615 [AIR62966.1]; LH23_20720 [AIR62987.1]
GT4 (6): LH23_20730 [AIR62989.1]; LH23_05575 [AIR60148.1]; LH23_20665 [AIR62976.1]; LH23_20600 [AIR62963.1]; LH23_20605 [AIR62964.1]; LH23_20695 [AIR62982.1]
GT5 (1): LH23_03930 (GlgA) [AIR59829.1]
GT8 (4): LH23_05585 [AIR60150.1]; LH23_05595 [AIR60152.1]; LH23_21385 (fragment) [AIR63118.1]; LH23_05590 [AIR60151.1]
GT9 (3): LH23_05600 [AIR60153.1]; LH23_05615 [AIR60156.1]; LH23_05620 [AIR60157.1]
GT19 (1): LH23_09335 (LpxB) [AIR60858.1]
GT20 (1): LH23_12120 [AIR61371.1]
GT26 (1): LH23_06055 [AIR60238.1]
GT28 (1): LH23_08945 (MurG) [AIR60781.1]
GT30 (1): LH23_05570 [AIR60147.1]
GT32 (1): LH23_11025 [AIR61174.1]
GT35 (2): LH23_03925 [AIR59828.1]; LH23_03890 [AIR59822.1]
GT41 (1): LH23_19715 [AIR62805.1]
GT51 (4): LH23_03780 (MrcA) [AIR59801.1]; LH23_03010 (MtgA) [AIR59657.1]; LH23_09185 (MrcB) [AIR60828.1]; LH23_23200 [AIR63465.1]
GT56 (1): LH23_06045 [AIR60236.1]
GT83 (1): LH23_15435 (ArnT) [AIR61994.1]
GT119 (3): LH23_15760 [AIR62057.1]; LH23_11385 [AIR61243.1]; LH23_08940 [AIR60780.1]
GT120 (1): LH23_06050 [AIR60237.1]
GT121 (1): LH23_05610 [AIR60155.1]
GTnc (1): LH23_10795 [AIR61134.1]
GTnc+GT2 (1): LH23_07575 [AIR60520.1]
GTnc+GT25 (1): LH23_11010 [AIR61172.1]
PL7 (1): LH23_16695 [AIR62230.1]
PL38 (1): LH23_00735 [AIR59232.1]
CE4 (1): LH23_09535 [AIR60892.1]
CE4+GH153 (1): LH23_15555 (PgaB) [AIR62018.1]
CE8 (1): LH23_11865 [AIR61324.1]
CE9 (1): LH23_11535 (NagA) [AIR61264.1]
CE11 (1): LH23_08975 (LpxC) [AIR60787.1]
CBM34+GH13 (1): LH23_10070 [AIR60993.1]
CBM48+GH13 (2): LH23_03940 [AIR59831.1]; LH23_03945 [AIR59832.1]
CBM50 (4): LH23_00970 (NlpD) [AIR59273.1]; LH23_01600 [AIR59389.1]; LH23_16710 [AIR62233.1]; LH23_19325 [AIR62735.1]

This is Cedecea neteri M006.